Guanine degradation in Marinomonas ushuaiensis DSM 15871

Class: Purine metabolism. Proteins placed by automatic annotation (unreviewed entries).

Sub-pathway: xanthine from guanine
Step 1 of 1: guanine deaminase (EC 3.5.4.3). Genes: MUS1_15470 (X7E574)
  guanine + H2O + H(+) = xanthine + NH4(+) [RHEA:14665]
